MapMan bin: Cell cycle organisation > DNA replication > preinitiation > DNA topoisomerase (TOP2)
Species: Tarenaya hassleriana
Database: MapMan bin assignment (PLAZA 5.0)
Identifier: 13.2.1.6
Parent bin: Cell cycle organisation > DNA replication > preinitiation

Genes assigned to this bin (1):
- THA.LOC104820131
